Carbon fixation in photosynthetic organisms - Rhizobium leguminosarum bv. trifolii CB782
KEGG pathway rlu00710
Organism: Rhizobium leguminosarum bv. trifolii CB782 (Prokaryotes > Bacteria > Alphaproteobacteria > Rhizobium)
Projected from a reference pathway through KEGG orthologs, so not all of it need apply to this organism.
Class: Metabolism > Energy metabolism

CAM (Crassulacean acid metabolism), light (module M00169, complete in this genome):
1) (S)-Malate <=> Pyruvate + CO2. (S)-Malate + NADP+ <=> Pyruvate + CO2 + NADPH + H+ (R00216, EC 1.1.1.40). Catalysed by malate dehydrogenase (oxaloacetate-decarboxylating)(NADP+): RLEG12_11485, RLEG12_21395.
2) Pyruvate => Phosphoenolpyruvate. ATP + Pyruvate + Orthophosphate <=> AMP + Phosphoenolpyruvate + Diphosphate (R00206, EC 2.7.9.1). Catalysed by pyruvate, orthophosphate dikinase: RLEG12_14645.

Reductive pentose phosphate cycle (Calvin cycle) (module M00165, partly present):
1) CO2 + D-Ribulose 1,5-bisphosphate => 3-Phospho-D-glycerate. Reaction R00024. No gene is listed for this step.
2) 3-Phospho-D-glycerate => 3-Phospho-D-glyceroyl phosphate. ATP + 3-Phospho-D-glycerate <=> ADP + 3-Phospho-D-glyceroyl phosphate (R01512, EC 2.7.2.3). Catalysed by phosphoglycerate kinase: pgk (RLEG12_27700).
3) 3-Phospho-D-glyceroyl phosphate => D-Glyceraldehyde 3-phosphate. D-Glyceraldehyde 3-phosphate + Orthophosphate + NAD+ <=> 3-Phospho-D-glyceroyl phosphate + NADH + H+ (R01061, EC 1.2.1.12). Catalysed by glyceraldehyde 3-phosphate dehydrogenase (phosphorylating): gapA (RLEG12_27680).
4) D-Glyceraldehyde 3-phosphate <=> Glycerone phosphate (R01015, EC 5.3.1.1). Catalysed by triosephosphate isomerase (TIM): RLEG12_20470.
5) D-Glyceraldehyde 3-phosphate + Glycerone phosphate => D-Fructose 1,6-bisphosphate. D-Fructose 1,6-bisphosphate <=> Glycerone phosphate + D-Glyceraldehyde 3-phosphate (R01068, EC 4.1.2.13). Catalysed by fructose-bisphosphate aldolase, class I: RLEG12_27705; fructose-bisphosphate aldolase, class I: RLEG12_04670, RLEG12_12680.
6) D-Fructose 1,6-bisphosphate => D-Fructose 6-phosphate. Reaction R00762. No gene is listed for this step.
7) D-Fructose 6-phosphate + D-Glyceraldehyde 3-phosphate <=> D-Erythrose 4-phosphate + D-Xylulose 5-phosphate (R01067, EC 2.2.1.1). Catalysed by transketolase: RLEG12_21595, RLEG12_21600, RLEG12_27675.
8) D-Erythrose 4-phosphate + Glycerone phosphate => Sedoheptulose 1,7-bisphosphate. Sedoheptulose 1,7-bisphosphate <=> Glycerone phosphate + D-Erythrose 4-phosphate (R01829, EC 4.1.2.13). Catalysed by fructose-bisphosphate aldolase, class I: RLEG12_27705; fructose-bisphosphate aldolase, class I: RLEG12_04670, RLEG12_12680.
9) From the product of step 7: D-Erythrose 4-phosphate + D-Fructose 6-phosphate => Sedoheptulose 7-phosphate + D-Glyceraldehyde 3-phosphate. Sedoheptulose 7-phosphate + D-Glyceraldehyde 3-phosphate <=> D-Erythrose 4-phosphate + D-Fructose 6-phosphate (R08575, EC 2.2.1.2). Catalysed by transaldolase: RLEG12_08135, RLEG12_28560.
10) From the product of step 8: Sedoheptulose 1,7-bisphosphate => Sedoheptulose 7-phosphate. Reaction R01845. No gene is listed for this step.
11) Sedoheptulose 7-phosphate + D-Glyceraldehyde 3-phosphate <=> D-Ribose 5-phosphate + D-Xylulose 5-phosphate (R01641, EC 2.2.1.1). Catalysed by transketolase: RLEG12_21595, RLEG12_21600, RLEG12_27675.
12) D-Ribose 5-phosphate <=> D-Ribulose 5-phosphate (R01056, EC 5.3.1.6). Catalysed by ribose 5-phosphate isomerase A: RLEG12_21495; ribose 5-phosphate isomerase B: RLEG12_32830.
13) From the product of step 11: D-Xylulose 5-phosphate => D-Ribulose 5-phosphate. D-Ribulose 5-phosphate <=> D-Xylulose 5-phosphate (R01529, EC 5.1.3.1). Catalysed by ribulose-phosphate 3-epimerase: RLEG12_04700, RLEG12_20950.
14) D-Ribulose 5-phosphate => D-Ribulose 1,5-bisphosphate. Reaction R01523. No gene is listed for this step.

Further reactions:
  Oxaloacetate => (S)-Malate. (S)-Malate + NAD+ <=> Oxaloacetate + NADH + H+ (R00342, EC 1.1.1.37). Catalysed by malate dehydrogenase: RLEG12_29865.
  Oxaloacetate => Phosphoenolpyruvate. ATP + Oxaloacetate <=> ADP + Phosphoenolpyruvate + CO2 (R00341, EC 4.1.1.49). Catalysed by phosphoenolpyruvate carboxykinase (ATP): RLEG12_31460.

Compounds on the reference map, across all species:
H2O; CO2; Pyruvate; Oxaloacetate; L-Alanine; L-Aspartate; Phosphoenolpyruvate; D-Fructose 6-phosphate; Glycerone phosphate; D-Ribose 5-phosphate; D-Glyceraldehyde 3-phosphate; (S)-Malate; 3-Phospho-D-glycerate; D-Ribulose 5-phosphate; D-Xylulose 5-phosphate; 3-Phospho-D-glyceroyl phosphate; D-Erythrose 4-phosphate; D-Fructose 1,6-bisphosphate; Sedoheptulose 1,7-bisphosphate; D-Ribulose 1,5-bisphosphate; Sedoheptulose 7-phosphate

Modules complete in this genome:
  CAM (Crassulacean acid metabolism), light (M00169)

Related pathways:
  Glycolysis / Gluconeogenesis; Phenylalanine, tyrosine and tryptophan biosynthesis; Glyoxylate and dicarboxylate metabolism; Other carbon fixation pathways
